Enzyme classification > EC_6 ligases > EC_6.2 ligase forming carbon-sulfur bond
Oropetium thomaeum, MapMan bin assignment (PLAZA 5.0)

Identifier: 50.6.2
Parent bin: Enzyme classification > EC_6 ligases

Genes assigned to this bin (4):
Ot_Chr10_g24005, Ot_Chr3_g11590, Ot_Chr5_g15435, Ot_Chr3_g11729
